Organism: Micromonas commoda
Source: MapMan bin assignment (PLAZA 5.0)

Component (1):
MCO09G860

Component Metaxin (1):
MCO15G325

MapMan bin: Protein translocation > mitochondrion > outer mitochondrion membrane SAM insertion system
Identifier: 23.2.2
Parent bin: Protein translocation > mitochondrion
Child terms with annotated genes: Protein translocation > mitochondrion > outer mitochondrion membrane SAM insertion system > component SAM/Tob55 (1); Protein translocation > mitochondrion > outer mitochondrion membrane SAM insertion system > component Metaxin (1)
